# VEGF signaling pathway - Ornithorhynchus anatinus (platypus)
KEGG pathway oaa04370
Organism: Ornithorhynchus anatinus (platypus) (Eukaryotes > Animals > Mammals > Monotremata)
Derived from the reference map by orthology, which does not show that the pathway is active here.
Class: Environmental Information Processing > Signal transduction

There is now much evidence that VEGFR-2 is the major mediator of VEGF-driven responses in endothelial cells and it is considered to be a crucial signal transducer in both physiologic and pathologic angiogenesis. The binding of VEGF to VEGFR-2 leads to a cascade of different signaling pathways, resulting in the up-regulation of genes involved in mediating the proliferation and migration of endothelial cells and promoting their survival and vascular permeability. For example, the binding of VEGF to VEGFR-2 leads to dimerization of the receptor, followed by intracellular activation of the PLCgamma;PKC-Raf kinase-MEK-mitogen-activated protein kinase (MAPK) pathway and subsequent initiation of DNA synthesis and cell growth, whereas activation of the phosphatidylinositol 3' -kinase (PI3K)-Akt pathway leads to increased endothelial-cell survival. Activation of PI3K, FAK, and p38 MAPK is implicated in cell migration signaling.

Interactions and regulation (reference wiring, genes placed by orthology):
VEGFA activates KDR.
KDR activates PLCG1/PLCG2, PTK2, PXN, CDC42 and PIK3CB group (PIK3CB, PIK3CA, PIK3CG, PIK3R5, PIK3R2, PIK3R3, 100084726 [PIK3R1_2_3]).
PLCG1/PLCG2 activates PPP3CC group (PPP3CC, PPP3CA, PPP3CB, CHP1, PPP3R1, 100080461 [PPP3C], 100084594 [PPP3C]) and PLA2G4A group (PLA2G4A, PLA2G4D, PLA2G4E, 100085563 [PLA2G4], 100086190 [PLA2G4], 100086783 [PLA2G4]) via Calcium cation.
PLCG1/PLCG2 activates PRKCA via Diacylglycerol.
PRKCA activates RAF1.
PRKCA activates SPHK2/SPHK1 by phosphorylation.
SPHK2/SPHK1 acts indirectly on KRAS.
KRAS activates RAF1.
RAF1 activates MAP2K1/MAP2K2 by phosphorylation.
MAP2K1/MAP2K2 activates MAPK1 by phosphorylation.
MAPK1 activates PLA2G4A group.
PPP3CC group activates NFATC2 by dephosphorylation.
NFATC2 induces expression of PTGS2.
PIK3CB group activates RAC1/RAC2 and AKT3/AKT1 via Phosphatidylinositol-3,4,5-trisphosphate.
AKT3/AKT1 inhibits CASP9 by phosphorylation.
CDC42 activates MAPK13/MAPK12/MAPK11.
MAPK13/MAPK12/MAPK11 activates MAPKAPK2/MAPKAPK3 by phosphorylation.

Genes:
VEGFA (100077009): vascular endothelial growth factor A-like [K05448]
KDR (100075389): kinase insert domain receptor (a type III receptor tyrosine kinase) [K05098; EC 2.7.10.1]
PLCG1 (100078757): 1-phosphatidylinositol-4 [K01116; EC 3.1.4.11]
PLCG2 (100076776): 1-phosphatidylinositol-4 [K05859; EC 3.1.4.11]
PRKCA (100079107): protein kinase C alpha type-like [K02677; EC 2.7.11.13]
SPHK2 (100087297): sphingosine kinase 2-like [K04718; EC 2.7.1.91]
SPHK1 (100076678): sphingosine kinase 1-like [K04718; EC 2.7.1.91]
KRAS (100085430): GTPase KRas-like [K07827]
RAF1 (100089456): RAF proto-oncogene serine/threonine-protein kinase-like [K04366; EC 2.7.11.1]
MAP2K1 (100080362): dual specificity mitogen-activated protein kinase kinase 1-like [K04368; EC 2.7.12.2]
MAP2K2 (100087942): dual specificity mitogen-activated protein kinase kinase 2-like [K04369; EC 2.7.12.2]
MAPK1 (100085480): mitogen-activated protein kinase 1-like [K04371; EC 2.7.11.24]
PLA2G4A (100086135): cytosolic phospholipase A2-like [K16342; EC 3.1.1.4]
100085563: cytosolic phospholipase A2 gamma-like [K16342; EC 3.1.1.4]
PLA2G4D (100088466): cytosolic phospholipase A2 delta-like [K16342; EC 3.1.1.4]
100086190: cytosolic phospholipase A2 epsilon-like [K16342; EC 3.1.1.4]
PLA2G4E (100088450): cytosolic phospholipase A2 epsilon-like [K16342; EC 3.1.1.4]
100086783: cytosolic phospholipase A2 gamma-like [K16342; EC 3.1.1.4]
PPP3CC (100087467): protein phosphatase 3, catalytic subunit, gamma isozyme [K04348; EC 3.1.3.16]
100080461: calcineurin subunit A-like [K04348; EC 3.1.3.16]
100084594: calcineurin subunit A-like [K04348; EC 3.1.3.16]
PPP3CA (100083890): protein phosphatase 3, catalytic subunit, alpha isozyme [K04348; EC 3.1.3.16]
PPP3CB (100073776): protein phosphatase 3, catalytic subunit, beta isozyme [K04348; EC 3.1.3.16]
CHP1 (100091649): calcium-binding protein p22-like [K06268]
PPP3R1 (100083665): calcineurin subunit B type 1-like [K06268]
NFAT5 (100079055): nuclear factor of activated T-cells 5, tonicity-responsive [K04446, K17335]
NFATC2 (100077893): nuclear factor of activated T-cells, cytoplasmic, calcineurin-dependent 2 [K17332]
NFATC1 (100078396): nuclear factor of activated T-cells [K04446]
NFATC3 (100073470): nuclear factor of activated T-cells, cytoplasmic, calcineurin-dependent 3 [K04446, K17333]
100093569: nuclear factor of activated T-cells [K04446]
PTGS2 (100086096): prostaglandin G/H synthase 2-like [K11987; EC 1.14.99.1]
PTK2 (100076789): PTK2 protein tyrosine kinase 2 [K05725; EC 2.7.10.2]
PXN (100092267): paxillin-like [K05760]
CDC42 (100086186): cell division control protein 42 homolog [K04393]
MAPK13 (100078507): mitogen-activated protein kinase 13-like [K04441; EC 2.7.11.24]
MAPK12 (100093026): mitogen-activated protein kinase 12-like [K04441; EC 2.7.11.24]
MAPK11 (100091330): mitogen-activated protein kinase 11-like [K04441; EC 2.7.11.24]
MAPKAPK2 (100092220): MAP kinase-activated protein kinase 2-like [K04443; EC 2.7.11.1]
MAPKAPK3 (100075476): MAP kinase-activated protein kinase 3-like [K04444; EC 2.7.11.1]
PIK3CB (100086270): phosphatidylinositol-4,5-bisphosphate 3-kinase, catalytic subunit beta [K00922; EC 2.7.1.153]
PIK3CA (100073788): phosphatidylinositol-4 [K00922; EC 2.7.1.153]
PIK3CG (100078046): phosphatidylinositol-4 [K00922; EC 2.7.1.153]
PIK3R5 (100084050): phosphoinositide 3-kinase regulatory subunit 5-like [K02649]
PIK3R2 (100080187): phosphoinositide-3-kinase, regulatory subunit 2 (beta) [K02649]
100084726: phosphatidylinositol 3-kinase regulatory subunit alpha-like [K02649]
PIK3R3 (100082075): phosphatidylinositol 3-kinase regulatory subunit gamma-like [K02649]
RAC1 (100076220): ras-related C3 botulinum toxin substrate 1-like [K04392]
RAC2 (100092844): ras-related C3 botulinum toxin substrate 2-like [K07860]
AKT3 (100083320): RAC-gamma serine/threonine-protein kinase-like [K04456; EC 2.7.11.1]
AKT1 (100081473): RAC-alpha serine/threonine-protein kinase-like [K04456; EC 2.7.11.1]
CASP9 (100092345): caspase-9-like [K04399; EC 3.4.22.62]

Compounds on the reference map, across all species:
Calcium cation; Diacylglycerol; Nitric oxide; D-myo-Inositol 1,4,5-trisphosphate; Prostaglandin I2; Phosphatidylinositol-3,4,5-trisphosphate

Related pathways:
Arachidonic acid metabolism; MAPK signaling pathway; Calcium signaling pathway; PI3K-Akt signaling pathway; Focal adhesion
